AGORA2 Pseudomonas aeruginosa MPAO1 P2: Respiration
Organism: Pseudomonas aeruginosa MPAO1 P2
27 reactions and 36 genes.
Reactions are grouped by the subsystem they have in other AGORA2 strains.

1. ATP synthase (four protons for one ATP), periplasmatic (ATPS4pp)
   ADP [cytoplasm] + 4 H+ [periplasm] + phosphate [cytoplasm] -> ATP [cytoplasm] + H2O [cytoplasm] + 3 H+ [cytoplasm]

2. cytochrome-c oxidase (2 protons) (CYO1b), EC 1.9.3.1
   2 Ferrocytochrome C + 2 H+ + 0.5 O2 -> 2 Ferricytochrome c + H2O  (cytoplasm)
   Genes: O1Q_RS52020 or O1Q_RS57740 or O1Q_RS47795 or O1Q_RS52015 or O1Q_RS57745 or O1Q_RS47800 or O1Q_RS57750 or O1Q_RS47805 or O1Q_RS47790 or O1Q_RS57755 or O1Q_RS52380 or O1Q_RS47810 or O1Q_RS42690 or O1Q_RS52005 or WP_003115808.1 or WP_031627669.1

3. cytochrome-c oxidase (H+/e- = 2), periplasmatic (CYOO3pp)
   2 Ferrocytochrome C [cytoplasm] + 6 H+ [cytoplasm] + 0.5 O2 [cytoplasm] -> 2 Ferricytochrome c [cytoplasm] + H2O [cytoplasm] + 4 H+ [periplasm]

4. cytochrome oxidase bd (ubiquinol-8: 2 protons), periplasmatic (CYTBDpp)
   2 H+ [cytoplasm] + 0.5 O2 [cytoplasm] + Ubiquinol-8 [cytoplasm] -> H2O [cytoplasm] + 2 H+ [periplasm] + Ubiquinone-8 [cytoplasm]

5. formate dehydrogenase (quinone-8: 2 protons), periplasmatic (FDH2pp)
   Formate [cytoplasm] + 3 H+ [cytoplasm] + Ubiquinone-8 [cytoplasm] -> CO2 [cytoplasm] + 2 H+ [periplasm] + Ubiquinol-8 [cytoplasm]

6. FMNH2-dependent monooxygenase (FDMO), EC 1.14.14.5
   Reduced FMN + Isethionic acid + O2 -> FMN + glycolaldehyde + H2O + H+ + Sulfite  (cytoplasm)
   Genes: WP_003091910.1 or O1Q_RS39260 or O1Q_RS38950 or WP_019372469.1 or WP_003115338.1 or O1Q_RS38940 or O1Q_RS51220

7. FMNH2-dependent monooxygenase (methanesulfonate) (FDMO2), EC 1.14.14.34, 1.14.14.5, 1.14.14.
   Reduced FMN + methanesulfonate + O2 -> formaldehyde + FMN + H2O + H+ + Sulfite  (cytoplasm)
   Genes: WP_003091910.1 or O1Q_RS39260 or O1Q_RS38950 or WP_019372469.1 or WP_003115338.1 or O1Q_RS51220 or O1Q_RS38940

8. FMNH2-dependent monooxygenase (ethanesulfonate) (FDMO3)
   ethanesulfonate + Reduced FMN + O2 -> Acetaldehyde + FMN + H2O + H+ + Sulfite  (cytoplasm)
   Genes: WP_019372469.1 or WP_003091910.1 or O1Q_RS38950 or O1Q_RS39260 or O1Q_RS38940 or O1Q_RS51220 or WP_003115338.1

9. FMNH2-dependent monooxygenase (butanesulfonate) (FDMO4), EC 1.14.14.5
   butanesulfonate + Reduced FMN + O2 -> Butanal + FMN + H2O + H+ + Sulfite  (cytoplasm)
   Genes: WP_003115338.1 or O1Q_RS51220 or O1Q_RS38940 or WP_019372469.1 or WP_003091910.1 or O1Q_RS39260 or O1Q_RS38950

10. FMN-dependent monooxygenase (hexanesulfonate) (FDMO5)
   Reduced FMN + hexanesulfonate + O2 -> FMN + H2O + H+ + hexanal + Sulfite  (cytoplasm)
   Genes: O1Q_RS38940 or O1Q_RS51220 or WP_003115338.1 or WP_019372469.1 or WP_003091910.1 or O1Q_RS38950 or O1Q_RS39260

11. FMNH2-dependent monooxygenase (sulfoacetate) (FDMO6)
   Reduced FMN + O2 + sulfoacetate -> FMN + glyoxylate + H2O + H+ + Sulfite  (cytoplasm)
   Genes: O1Q_RS38950 or WP_003091910.1 or O1Q_RS39260 or WP_019372469.1 or WP_003115338.1 or O1Q_RS51220 or O1Q_RS38940

12. Fe2 NAD oxidoreductase (FE2DH)
   2 Fe2+ + H+ + NAD+ <-> 2 Fe3+ + NADH  (cytoplasm)
   Genes: O1Q_RS30610

13. flavin reductase (NAD) (FLVRx), EC 1.5.1.36, 1.5.1.41
   H+ + NADH + Riboflavin -> NAD+ + Reduced riboflavin  (cytoplasm)
   Genes: O1Q_RS42345

14. ferredoxin oxidoreductase (FRDOr), EC 1.18.1.2
   Reduced ferredoxin + NADP+ <-> Oxidized ferredoxin + H+ + NADPH  (cytoplasm)
   Genes: O1Q_RS46200 or WP_003091832.1 or WP_003110878.1 or O1Q_RS52225

15. hydrogenase (ubiquinone-8: 2 protons), periplasmatic (HYD1pp)
   Hydrogen [cytoplasm] + 2 H+ [cytoplasm] + Ubiquinone-8 [cytoplasm] -> 2 H+ [periplasm] + Ubiquinol-8 [cytoplasm]

16. NADH dehydrogenase (ubiquinone-8 ) (NADH5), EC 1.6.5.3
   H+ + NADH + Ubiquinone-8 -> NAD+ + Ubiquinol-8  (cytoplasm)
   Genes: O1Q_RS54845 or WP_003112837.1 or O1Q_RS36800

17. NADH dehydrogenase (ubiquinone-8 & 3.5 protons), periplasmatic (NADH6pp)
   4.5 H+ [cytoplasm] + NADH [cytoplasm] + Ubiquinone-8 [cytoplasm] -> 3.5 H+ [periplasm] + NAD+ [cytoplasm] + Ubiquinol-8 [cytoplasm]

18. Nitrate reductase (Ubiquinol-8), periplasmatic (NO3R1pp)
   2 H+ [cytoplasm] + Nitrate [cytoplasm] + Ubiquinol-8 [cytoplasm] -> H2O [cytoplasm] + 2 H+ [periplasm] + Nitrite [cytoplasm] + Ubiquinone-8 [cytoplasm]

19. nitrite Reductase (NADH) (NTRIR2x), EC 1.7.1.15
   5 H+ + 3 NADH + Nitrite -> 2 H2O + 3 NAD+ + Ammonium  (cytoplasm)
   Genes: unknown gene and O1Q_RS42270 and O1Q_RS42265

20. Nitrite reductase (NADP) (NTRIR2y), EC 1.7.1.4
   5 H+ + 3 NADPH + Nitrite -> 2 H2O + 3 NADP+ + Ammonium  (cytoplasm)
   Genes: O1Q_RS42270 or O1Q_RS42265

21. sn-glycerol 3-phosphate:quinone oxidoreductase (SNG3PQOR)
   Glycerol 3-phosphate + Chinone <-> Dihydroxyacetone phosphate + Hydroquinone  (cytoplasm)
   Genes: WP_003098460.1 or O1Q_RS41070

22. cytochrome oxidase bd (menaquinol-8: 2 protons), periplasmatic (CYTBD2pp)
   2 H+ [cytoplasm] + Menaquinol 8 [cytoplasm] + 0.5 O2 [cytoplasm] -> H2O [cytoplasm] + 2 H+ [periplasm] + Menaquinone 8 [cytoplasm]

23. NADH dehydrogenase (menaquinone-8 & 0 protons) (NADH10), EC 1.6.5.3
   H+ + Menaquinone 8 + NADH -> Menaquinol 8 + NAD+  (cytoplasm)
   Genes: O1Q_RS36800 or WP_003112837.1 or O1Q_RS54845

24. Nitrate reductase (Menaquinol-8), periplasmatic (NO3R2pp)
   2 H+ [cytoplasm] + Menaquinol 8 [cytoplasm] + Nitrate [cytoplasm] -> H2O [cytoplasm] + 2 H+ [periplasm] + Menaquinone 8 [cytoplasm] + Nitrite [cytoplasm]

25. Trimethylamine N-oxide reductase (menaquinol 8) (TMAOR1), EC 1.6.6.9
   H+ + Menaquinol 8 + Trimethylamine N-oxide -> H2O + Menaquinone 8 + trimethylamine  (cytoplasm)

26. NADH dehydrogenase (demethylmenaquinone-8 & 0 protons) (NADH9), EC 1.6.5.3
   2-Demethylmenaquinone 8 + H+ + NADH -> 2-Demethylmenaquinol 8 + NAD+  (cytoplasm)
   Genes: WP_003112837.1 or O1Q_RS54845 or O1Q_RS36800

27. Trimethylamine N-oxide reductase (demethylmenaquinol 8) (TMAOR2), EC 1.6.6.9
   2-Demethylmenaquinol 8 + H+ + Trimethylamine N-oxide -> 2-Demethylmenaquinone 8 + H2O + trimethylamine  (cytoplasm)

Genes: O1Q_RS52020, O1Q_RS57740, O1Q_RS47795, O1Q_RS52015, O1Q_RS57745, O1Q_RS47800, O1Q_RS57750, O1Q_RS47805, O1Q_RS47790, O1Q_RS57755, O1Q_RS52380, O1Q_RS47810, O1Q_RS42690, O1Q_RS52005, WP_003115808.1, WP_031627669.1, WP_003091910.1, O1Q_RS39260, O1Q_RS38950, WP_019372469.1, WP_003115338.1, O1Q_RS38940, O1Q_RS51220, O1Q_RS30610, O1Q_RS42345, O1Q_RS46200, WP_003091832.1, WP_003110878.1, O1Q_RS52225, O1Q_RS36800, WP_003112837.1, O1Q_RS54845, O1Q_RS42270, O1Q_RS42265, WP_003098460.1, O1Q_RS41070